Chromatin organisation > DNA methylation > ROS1-mediated DNA demethylation > methylcytosine-specific DNA glycosylase (ROS1)
Solanum lycopersicum, MapMan bin assignment (PLAZA 5.0)

Identifier: 12.5.3.1
Parent bin: Chromatin organisation > DNA methylation > ROS1-mediated DNA demethylation

Genes assigned to this bin (5):
- DML4 (DNA demethylase 4)
- Solyc09g009080.4
- DML2 (DNA demethylase 2)
- Solyc04g047820.1
- DML3 (DNA demethylase 3)
